glycine betaine degradation III in Undaria pinnatifida
Subsystem of 16bestgem Undaria pinnatifida, a genome-scale metabolic model of Undaria pinnatifida. It holds 3 reactions and 6 genes.

- L-serine + a tetrahydrofolate ⇌ glycine + a 5,10-methylenetetrahydrofolate + H2O in the cytosol. 5,10-Methylenetetrahydrofolate:glycine hydroxymethyltransferase, encoded by (UNPIN1848CG0010) or (UNPIN0123CG0060) or (UNPIN0134CG0200) or (UNPIN2982CG0010) or (UNPIN2982CG0010 and UNPIN1848CG0010) or (UNPIN0542CG0060).
- 2-aminoprop-2-enoate → 2-iminopropanoate in the cytosol. RXN-15124, no gene assigned.
- 2-iminopropanoate + H2O → pyruvate + ammonium in the cytosol. RXN-15127, encoded by UNPIN0169CG0090.